N(7)-methylguanine-tRNA biosynthesis in Paracoccus tibetensis

Class: tRNA modification. Proteins placed by automatic annotation (unreviewed entries).

Member: tRNA (guanine(46)-N(7))-methyltransferase (EC 2.1.1.33). Genes: trmB (SAMN05660710_00220, A0A1G5BPC3)
  guanosine(46) in tRNA + S-adenosyl-L-methionine = N(7)-methylguanosine(46) in tRNA + S-adenosyl-L-homocysteine [RHEA:42708]
